Exopolysaccharide biosynthesis - Clostridium ljungdahlii
KEGG pathway clj00543
Organism: Clostridium ljungdahlii (Prokaryotes > Bacteria > Clostridia > Clostridium)
Derived from the reference map by orthology, which does not show that the pathway is active here.
Class: Metabolism > Glycan biosynthesis and metabolism

## Genes
CLJU_c02340: putative undecaprenyl-phosphate alpha-N-acetylglucosaminyltransferase [K02851; EC 2.7.8.33, 2.7.8.35]
CLJU_c04000: Glycosyltransferase [K11936; EC 2.4.1.-]
cysE (CLJU_c39300): serine acetyltransferase [K00640; EC 2.3.1.30]
